AGORA2 Acinetobacter baumannii AB31: Beta-alanine metabolism
Organism: Acinetobacter baumannii AB31
5 reactions and 9 genes.

1. Aminobutyraldehyde Dehydrogenase, EC 1.2.1.-, 1.2.1.19, 1.2.1.3
   4-Aminobutanal + Water + Nicotinamide adenine dinucleotide => 4-Aminobutanoate + 2 proton + Nicotinamide adenine dinucleotide - reduced  (cytosol)
   Genes: (Acinetobacter_baumannii_AB31__.RAST.CDS.1717 or Acinetobacter_baumannii_AB31__.RAST.CDS.216 or Acinetobacter_baumannii_AB31__.RAST.CDS.1449 or Acinetobacter_baumannii_AB31__.RAST.CDS.560 or Acinetobacter_baumannii_AB31__.RAST.CDS.2876 or Acinetobacter_baumannii_AB31__.RAST.CDS.1202) or Acinetobacter_baumannii_AB31__.RAST.CDS.1440
   Rhea 19108; KEGG R02549; MetaNetX MNXR95191

2. 4-Aminobutyraldehyde:nad[c]+ oxidoreductase, EC 1.2.1.3
   4-Aminobutanal + Water + Nicotinamide adenine dinucleotide phosphate <=> 4-Aminobutanoate + 2 proton + Nicotinamide adenine dinucleotide phosphate - reduced  (cytosol)
   Genes: Acinetobacter_baumannii_AB31__.RAST.CDS.2876 or Acinetobacter_baumannii_AB31__.RAST.CDS.560 or Acinetobacter_baumannii_AB31__.RAST.CDS.1449 or Acinetobacter_baumannii_AB31__.RAST.CDS.1717 or Acinetobacter_baumannii_AB31__.RAST.CDS.216 or Acinetobacter_baumannii_AB31__.RAST.CDS.1202
   MetaNetX MNXR14923

3. Aspartate 1-Decarboxylase, EC 4.1.1.11, 4.1.1.15
   L-aspartate + proton => beta-alanine + Carbon dioxide  (cytosol)
   Genes: Acinetobacter_baumannii_AB31__.RAST.CDS.1054
   Rhea 19500; KEGG R00489; MetaNetX MNXR96077

4. B-alanine-pyruvate aminotransferase, EC 2.6.1.18
   beta-alanine + Pyruvate <=> L-alanine + 3-oxopropanoate  (cytosol)
   Genes: Acinetobacter_baumannii_AB31__.RAST.CDS.408
   MetaNetX MNXR738

5. Beta-Aminopropion Aldehyde:NAD+ Oxidoreductase
   beta-Aminopropion aldehyde + Water + Nicotinamide adenine dinucleotide => beta-alanine + 2 proton + Nicotinamide adenine dinucleotide - reduced  (cytosol)
   Genes: Acinetobacter_baumannii_AB31__.RAST.CDS.1202 or Acinetobacter_baumannii_AB31__.RAST.CDS.560 or Acinetobacter_baumannii_AB31__.RAST.CDS.2876 or Acinetobacter_baumannii_AB31__.RAST.CDS.1717 or Acinetobacter_baumannii_AB31__.RAST.CDS.216 or Acinetobacter_baumannii_AB31__.RAST.CDS.1449
   MetaNetX MNXR95891